# DNA replication - Bacteroidetes bacterium
KEGG pathway bbau03030
Organism: Bacteroidetes bacterium (Prokaryotes > Bacteria > Bacteroidota > unclassified Bacteroidetes)
Projected from a reference pathway through KEGG orthologs, so not all of it need apply to this organism.
Class: Genetic Information Processing > Replication and repair

A complex network of interacting proteins and enzymes is required for DNA replication. Generally, DNA replication follows a multistep enzymatic pathway. At the DNA replication fork, a DNA helicase (DnaB or MCM complex) precedes the DNA synthetic machinery and unwinds the duplex parental DNA in cooperation with the SSB or RPA. On the leading strand, replication occurs continuously in a 5 to 3 direction, whereas on the lagging strand, DNA replication occurs discontinuously by synthesis and joining of short Okazaki fragments. In prokaryotes, the leading strand replication apparatus consists of a DNA polymerase (pol III core), a sliding clamp (beta), and a clamp loader (gamma delta complex). The DNA primase (DnaG) is needed to form RNA primers. Normally, during replication of the lagging-strand DNA template, an RNA primer is removed either by an RNase H or by the 5 to 3 exonuclease activity of DNA pol I, and the DNA ligase joins the Okazaki fragments. In eukaryotes, three DNA polymerases (alpha, delta, and epsilon) have been identified. DNA primase forms a permanent complex with DNA polymerase alpha. PCNA and RFC function as a clamp and a clamp loader. FEN 1 and RNase H1 remove the RNA from the Okazaki fragments and DNA ligase I joins the DNA.

Genes:
AEM51_06595: DNA polymerase III subunit epsilon [K02342; EC 2.7.7.7]
AEM51_11655: DNA polymerase III subunit epsilon [K02342; EC 2.7.7.7]
AEM51_00520: exonuclease [K02342; EC 2.7.7.7]
AEM51_09310: DNA polymerase III subunit alpha [K02337; EC 2.7.7.7]
AEM51_03875: DNA polymerase III subunit alpha [K02337; EC 2.7.7.7]
AEM51_06660: hypothetical protein [K02343; EC 2.7.7.7]
AEM51_00900: hypothetical protein [K02341; EC 2.7.7.7]
AEM51_11110: hypothetical protein [K02340; EC 2.7.7.7]
AEM51_05180: DNA polymerase III subunit beta [K02338; EC 2.7.7.7]
AEM51_01590: DNA helicase [K02314; EC 5.6.2.3]
AEM51_07515: hypothetical protein [K02316; EC 2.7.7.101]
AEM51_04075: single-stranded DNA-binding protein [K03111]
AEM51_07595: ribonuclease HI [K03469; EC 3.1.26.4]
AEM51_00485: hypothetical protein [K03469; EC 3.1.26.4]
AEM51_08615: ribonuclease HII [K03470; EC 3.1.26.4]
AEM51_13350: DNA polymerase I [K02335; EC 2.7.7.7]
AEM51_05875: DNA ligase [K01972; EC 6.5.1.2]
